Geraniol degradation in Peterkaempfera bronchialis
Subsystem of 2126346.6 (emmamglass/ProbioticsAndWomensHealth), a genome-scale metabolic model of Peterkaempfera bronchialis. It holds 7 reactions and 17 genes.
The model file names no subsystems; reactions are grouped by the subsystem or pathway that their identifiers have in BiGG, VMH, KEGG or MetaCyc, so a group may be only a fragment of its pathway.
Identifiers like stri:C7M71_029460 are KEGG genes, often of other species, which seem to stand in for this genome's matching genes.

- (2E)-5-Methylhexa-2,4-dienoyl-CoA + H2O ⇌ 3-Hydroxy-5-methylhex-4-enoyl-CoA in the cytosol. 3-hydroxy-5-methylhex-4-enoyl-CoA hydro-lyase (EC 4.2.1.-, 4.2.1.17), encoded by stri:C7M71_029460 or stri:C7M71_000520 or sok:D0B54_16600 or stri:C7M71_000475 or oan:Oant_0715 or stri:C7M71_003575 or stri:C7M71_000435 or sls:SLINC_8477 or rhh:E0Z06_08640 or stri:C7M71_000405 or pdr:H681_14805.
- NAD + 3-Hydroxy-5-methylhex-4-enoyl-CoA ⇌ 5-Methyl-3-oxo-4-hexenoyl-CoA + NADH + H+ in the cytosol. 3-hydroxy-5-methylhex-4-enoyl-CoA:NAD+ oxidoreductase (EC 1.1.1.35), encoded by rhh:E0Z06_08640.
- 5-Methyl-3-oxo-4-hexenoyl-CoA + CoA ⇌ Acetyl-CoA + Dimethylacryloyl-CoA in the cytosol. 3-methylcrotonyl-CoA:acetyl-CoA C-acyltransferase (EC 2.3.1.-, 2.3.1.16), encoded by stri:C7M71_000540 or stri:C7M71_001160 or stri:C7M71_018425 or stri:C7M71_023280.
- 7-Methyl-3-oxo-6-octenoyl-CoA + CoA ⇌ 5-Methylhex-4-enoyl-CoA + Acetyl-CoA in the cytosol. 7-methyl-3-oxo-6-octenoyl-CoA:acetyl-CoA C-acyltransferase (EC 2.3.1.-, 2.3.1.16), encoded by stri:C7M71_000540 or stri:C7M71_001160 or stri:C7M71_018425 or stri:C7M71_023280.
- 3-Hydroxy-3-(4-methylpent-3-en-1-yl)glutaryl-CoA ⇌ 7-Methyl-3-oxo-6-octenoyl-CoA + Acetate in the cytosol. 3-Hydroxy-3-(4-Methylpent-3-En-1-Yl)Glutaryl-Coa Acetate-Lyase (7-Methyl-3-Oxooct-6-Enoyl-Coa-Forming) (EC 4.1.3.26, 4.1.3.4), encoded by stri:C7M71_009605.
- (R)-(+)-Citronellal + H2O + NAD ⇌ Citronellate + NADH + 2 H+ in the cytosol. rxn07876 (EC 1.2.1.-), encoded by rbm:TEF_07390.
- (S)-(-)-Citronellal + H2O + NAD ⇌ NADH + 2 H+ + Citronellate in the cytosol. rxn07885 (EC 1.2.1.-), encoded by rbm:TEF_07390.

Genes: stri:C7M71_029460, stri:C7M71_000520, sok:D0B54_16600, stri:C7M71_000475, oan:Oant_0715, stri:C7M71_003575, stri:C7M71_000435, sls:SLINC_8477, rhh:E0Z06_08640, stri:C7M71_000405, pdr:H681_14805, stri:C7M71_000540, stri:C7M71_001160, stri:C7M71_018425, stri:C7M71_023280, stri:C7M71_009605, rbm:TEF_07390